# Polyamine metabolism > putrescine biosynthesis > plastidial/nuclear pathway > agmatine iminohydrolase

Organism: Lupinus albus
Source: MapMan bin assignment (PLAZA 5.0)

Genes assigned to this bin (1):
- Lalb_Chr13g0302611

Identifier: 8.1.1.2
Parent bin: Polyamine metabolism > putrescine biosynthesis > plastidial/nuclear pathway
